# Non-small cell lung cancer - Sarcophilus harrisii (Tasmanian devil)
KEGG pathway shr05223
Organism: Sarcophilus harrisii (Tasmanian devil) (Eukaryotes > Animals > Mammals > other Metatheria)
Genes are placed on KEGG's reference pathway by orthology. The organism may not use every step.
Class: Human Diseases > Cancer: specific types

Lung cancer is a leading cause of cancer death among men and women in industrialized countries. Non-small-cell lung cancer (NSCLC) accounts for approximately 85% of lung cancer and represents a heterogeneous group of cancers, consisting mainly of squamous cell (SCC), adeno (AC) and large-cell carcinoma. Molecular mechanisms altered in NSCLC include activation of oncogenes, such as K-RAS, EGFR and EML4-ALK, and inactivation of tumorsuppressor genes, such as p53, p16INK4a, RAR-beta, and RASSF1. Point mutations within the K-RAS gene inactivate GTPase activity and the p21-RAS protein continuously transmits growth signals to the nucleus. Mutations or overexpression of EGFR leads to a proliferative advantage. EML4-ALK fusion leads to constitutive ALK activation, which causes cell proliferation, invasion, and inhibition of apoptosis. Inactivating mutation of p53 can lead to more rapid proliferation and reduced apoptosis. The protein encoded by the p16INK4a inhibits formation of CDK-cyclin-D complexes by competitive binding of CDK4 and CDK6. Loss of p16INK4a expression is a common feature of NSCLC. RAR-beta is a nuclear receptor that bears vitamin-A-dependent transcriptional activity. RASSF1A is able to form heterodimers with Nore-1, an RAS effector.Therefore loss of RASSF1A might shift the balance of RAS activity towards a growth-promoting effect.

## Interactions and regulation (reference wiring, genes placed by orthology)
  Key: -> activation, -| inhibition, => induced expression, =| repressed expression, --- binding, -+- dissociation, ..> indirect effect, -/- lost interaction, ... state change.
  Retinoate/9-cis-Retinoic acid -/- the complex of RARB + RXRA/RXRB/RXRG
  the complex of RASSF1 + RASSF5 -/- STK4
  the complex of CDK4/CDK6 + CCND1 phosphorylates RB1
  KRAS/100927252 [KRAS]/100929426 [KRAS] -> RASSF1; PIK3CB group (PIK3CB, PIK3CA, PIK3CD, PIK3R1, PIK3R2, PIK3R3); BRAF/RAF1/ARAF
  RASSF1 --- RASSF5
  RASSF1 -/- CCND1
  PIK3CB group -> Phosphatidylinositol-3,4,5-trisphosphate
  Phosphatidylinositol-3,4,5-trisphosphate -> AKT3/AKT1/AKT2; PDPK1
  PDPK1 -> AKT3/AKT1/AKT2 (phosphorylation)
  AKT3/AKT1/AKT2 -| BAD; CASP9; FOXO3 (phosphorylation)
  BRAF/RAF1/ARAF -> MAP2K1/MAP2K2 (phosphorylation)
  MAP2K1/MAP2K2 -> MAPK1/MAPK3 (phosphorylation)
  MAPK1/MAPK3 => CCND1
  E2F1/E2F2/E2F3 -+- RB1
  EGF -> EGFR; ERBB2
  ERBB2 -> GRB2; PIK3CB/PIK3CA/PIK3CD
  ERBB2 -> PLCG1/PLCG2 (phosphorylation)
  GRB2 -> SOS1/SOS2
  SOS1/SOS2 -> HRAS group (HRAS, KRAS, NRAS, 100929168 [HRAS], 100927252 [KRAS], 100929426 [KRAS])
  HRAS group -> BRAF/RAF1/ARAF
  PLCG1/PLCG2 -> Calcium cation; Diacylglycerol
  Diacylglycerol -> PRKCA/PRKCB/PRKCG
  PRKCA/PRKCB/PRKCG -> BRAF/RAF1/ARAF
  Calcium cation -> PRKCA/PRKCB/PRKCG
  PIK3CB/PIK3CA/PIK3CD -> Phosphatidylinositol-3,4,5-trisphosphate
  EGFR -> GRB2; PIK3CB/PIK3CA/PIK3CD
  EGFR -> PLCG1/PLCG2 (phosphorylation)
  TGFA -> EGFR; ERBB2
  HGF -> MET
  MET -> GRB2; PIK3CB/PIK3CA/PIK3CD
  TP53 -/- CDKN1A; GADD45B/GADD45G/GADD45A; BAK1; DDB2; POLK
  EML4/ALK -> PIK3CB/PIK3CA/PIK3CD; JAK3
  EML4/ALK -> HRAS group (indirect effect)
  JAK3 -> STAT3/STAT5B/100920045 [STAT5A] (phosphorylation)
  KIF5B group (KIF5B, KIF5C, KIF5A, RET) is linked to HRAS group (relation type not given)

## Genes
  MAPK1 (100913231): mitogen-activated protein kinase 1 isoform X1 [K04371; EC 2.7.11.24]
  AKT3 (100913262): RAC-gamma serine/threonine-protein kinase [K04456; EC 2.7.11.1]
  PRKCA (100913337): protein kinase C alpha type [K02677; EC 2.7.11.13]
  ARAF (100913901): serine/threonine-protein kinase A-Raf [K08845; EC 2.7.11.1]
  EGFR (100914017): epidermal growth factor receptor isoform X1 [K04361; EC 2.7.10.1]
  RB1 (100914196): retinoblastoma-associated protein [K06618]
  RXRB (100914649): retinoic acid receptor RXR-beta isoform X2 [K08525]
  ERBB2 (100914727): receptor tyrosine-protein kinase erbB-2 isoform X1 [K05083; EC 2.7.10.1]
  KRAS (100915526): GTPase KRas isoform X1 [K07827]
  HGF (100915696): hepatocyte growth factor isoform X1 [K05460]
  DDB2 (100916232): DNA damage-binding protein 2 [K10140]
  KIF5B (100916485): kinesin-1 heavy chain isoform X1 [K10396; EC 5.6.1.3]
  BAK1 (100916731): bcl-2 homologous antagonist/killer isoform X2 [K14021]
  MET (100917007): hepatocyte growth factor receptor [K05099; EC 2.7.10.1]
  RASSF1 (100917052): ras association domain-containing protein 1 isoform X2 [K09850]
  FOXO3 (100917083): forkhead box protein O3 [K09408]
  MAP2K2 (100917396): dual specificity mitogen-activated protein kinase kinase 2 isoform X1 [K04369; EC 2.7.12.2]
  RASSF5 (100917434): ras association domain-containing protein 5 isoform X2 [K08015]
  CCND1 (100917462): G1/S-specific cyclin-D1 [K04503]
  PDPK1 (100917568): 3-phosphoinositide-dependent protein kinase 1 isoform X1 [K06276; EC 2.7.11.1]
  AKT1 (100917987): RAC-alpha serine/threonine-protein kinase [K04456; EC 2.7.11.1]
  PLCG2 (100919206): 1-phosphatidylinositol 4,5-bisphosphate phosphodiesterase gamma-2 isoform X2 [K05859; EC 3.1.4.11]
  100920045: LOW QUALITY PROTEIN: signal transducer and activator of transcription 5A [K11223]
  JAK3 (100920108): tyrosine-protein kinase JAK3 [K11218; EC 2.7.10.2]
  STAT5B (100920307): signal transducer and activator of transcription 5B [K11224]
  GADD45B (100920439): growth arrest and DNA damage-inducible protein GADD45 beta [K04402]
  KIF5C (100921508): kinesin heavy chain isoform X1 [K10396; EC 5.6.1.3]
  E2F2 (100921594): transcription factor E2F2 [K09389]
  MAP2K1 (100921899): dual specificity mitogen-activated protein kinase kinase 1 isoform X1 [K04368; EC 2.7.12.2]
  TP53 (100922473): cellular tumor antigen p53 isoform X1 [K04451]
  PLCG1 (100923119): 1-phosphatidylinositol 4,5-bisphosphate phosphodiesterase gamma-1 isoform X1 [K01116; EC 3.1.4.11]
  BAD (100923199): bcl2-associated agonist of cell death isoform X1 [K02158]
  POLK (100923657): DNA polymerase kappa isoform X1 [K03511; EC 2.7.7.7]
  FHIT (100923843): bis(5'-adenosyl)-triphosphatase [K01522; EC 3.6.1.29]
  PRKCB (100924022): protein kinase C beta type isoform X1 [K19662; EC 2.7.11.13]
  CDK6 (100924154): cyclin-dependent kinase 6 [K02091; EC 2.7.11.22]
  PIK3R1 (100924976): phosphatidylinositol 3-kinase regulatory subunit alpha isoform X2 [K02649]
  AKT2 (100925440): RAC-beta serine/threonine-protein kinase [K04456; EC 2.7.11.1]
  CDKN1A (100926666): cyclin-dependent kinase inhibitor 1 [K06625]
  RXRA (100926708): retinoic acid receptor RXR-alpha isoform X3 [K08524]
  PIK3R2 (100926892): phosphatidylinositol 3-kinase regulatory subunit beta [K02649]
  GADD45G (100926902): growth arrest and DNA damage-inducible protein GADD45 gamma [K04402]
  RET (100927200): proto-oncogene tyrosine-protein kinase receptor Ret [K05126; EC 2.7.10.1]
  100927252: ras-related protein Rab-26-like [K07827]
  GRB2 (100928380): growth factor receptor-bound protein 2 [K04364]
  TGFA (100928770): protransforming growth factor alpha isoform X1 [K08774]
  RARB (100928834): retinoic acid receptor beta isoform X1 [K08528]
  NRAS (100928986): GTPase NRas [K07828]
  100929168: ras-like protein [K02833]
  100929426: ras protein let-60-like [K07827]
  STK4 (100929626): serine/threonine-protein kinase 4 isoform X1 [K04411]
  EML4 (100929628): echinoderm microtubule-associated protein-like 4 isoform X1 [K15420]
  PIK3CB (100929811): phosphatidylinositol 4,5-bisphosphate 3-kinase catalytic subunit beta isoform [K00922; EC 2.7.1.153]
  SOS1 (100931009): son of sevenless homolog 1 isoform X2 [K03099]
  CASP9 (100931481): caspase-9 [K04399; EC 3.4.22.62]
  KIF5A (100931867): kinesin heavy chain isoform X3 [K10396; EC 5.6.1.3]
  ALK (100931895): ALK tyrosine kinase receptor [K05119; EC 2.7.10.1]
  RXRG (100932014): retinoic acid receptor RXR-gamma isoform X1 [K08526]
  PIK3CA (100932099): phosphatidylinositol 4,5-bisphosphate 3-kinase catalytic subunit alpha isoform [K00922; EC 2.7.1.153]
  CDK4 (100932899): cyclin-dependent kinase 4 [K02089; EC 2.7.11.22]
  SOS2 (100932999): son of sevenless homolog 2 isoform X1 [K03099]
  EGF (100933169): pro-epidermal growth factor isoform X1 [K04357]
  STAT3 (100933581): signal transducer and activator of transcription 3 isoform X1 [K04692]
  MAPK3 (100934330): mitogen-activated protein kinase 3 [K04371; EC 2.7.11.24]
  E2F3 (100934669): transcription factor E2F3 isoform X1 [K06620]
  BRAF (100934801): serine/threonine-protein kinase B-raf isoform X1 [K04365; EC 2.7.11.1]
  RAF1 (100935202): RAF proto-oncogene serine/threonine-protein kinase isoform X2 [K04366; EC 2.7.11.1]
  PRKCG (100935225): protein kinase C gamma type [K19663; EC 2.7.11.13]
  PIK3R3 (100935230): phosphatidylinositol 3-kinase regulatory subunit gamma isoform X1 [K02649]
  PIK3CD (105749979): phosphatidylinositol 4,5-bisphosphate 3-kinase catalytic subunit delta isoform [K00922; EC 2.7.1.153]
  HRAS (116419913): GTPase HRas [K02833]
  E2F1 (116421696): transcription factor E2F1 isoform X1 [K17454]
  GADD45A (116423727): growth arrest and DNA damage-inducible protein GADD45 alpha [K04402]

## Compounds on the reference map, across all species
Calcium cation; Diacylglycerol; Retinoate; D-myo-Inositol 1,4,5-trisphosphate; Phosphatidylinositol-3,4,5-trisphosphate; 9-cis-Retinoic acid

## Diseases
  Non-small cell lung cancer (H00014)

## Related pathways
  MAPK signaling pathway; ErbB signaling pathway; Ras signaling pathway; Calcium signaling pathway; Cell cycle; p53 signaling pathway; PI3K-Akt signaling pathway
